Phosphotransferase system (PTS) - Yoonia vestfoldensis
KEGG pathway lvs02060
Organism: Yoonia vestfoldensis (Prokaryotes > Bacteria > Alphaproteobacteria > Yoonia)
Genes are placed on KEGG's reference pathway by orthology. The organism may not use every step.
Class: Environmental Information Processing > Membrane transport

Interactions and regulation (reference wiring, genes placed by orthology):
* Key: -> activation, -| inhibition, => induced expression, =| repressed expression, --- binding, -+- dissociation, ..> indirect effect, -/- lost interaction, ... state change.
* ptsO -> manX (phosphorylation)
* manX is linked to D-Mannose 6-phosphate (relation type not given)
* D-Mannose is linked to manX (relation type not given)
* Nitrogen is linked to ptsN (relation type not given)

Genes:
* ptsO (LOKVESSMR4R_00208): phosphocarrier protein NPr [K02784]
* manX (LOKVESSMR4R_00207): PTS system mannose-specific EIIAB component [K02793; EC 2.7.1.191]
* ptsI (LOKVESSMR4R_00708): phosphoenolpyruvate-protein phosphotransferase [K08484; EC 2.7.3.9]
* ptsN (LOKVESSMR4R_03501): nitrogen regulatory protein [K02806; EC 2.7.1.-]
